Organism: Sequoiadendron giganteum
Source: MapMan bin assignment (PLAZA 5.0)

Genes assigned to this bin (1):
- SEGI_31924

MapMan bin: Protein translocation > peroxisome > importomer translocation system > cargo-receptor system > component Pex7
Identifier: 23.4.1.1.2
Parent bin: Protein translocation > peroxisome > importomer translocation system > cargo-receptor system
